# Cell wall organisation > cellulose > cellulose synthase complex (CSC) > microtubule-dependent CSC insertion > regulatory protein (CMU)

Organism: Vanilla planifolia
Source: MapMan bin assignment (PLAZA 5.0)

Genes assigned to this bin (5):
HPP92_023252 HPP92_023316 HPP92_019949 HPP92_021524 HPP92_021496

Identifier: 21.1.1.4.3
Parent bin: Cell wall organisation > cellulose > cellulose synthase complex (CSC) > microtubule-dependent CSC insertion
